Cellulose degradation in Trichophyton equinum CBS 127.97

Class: Glycan metabolism. Proteins placed by automatic annotation (unreviewed entries).

Other members. Genes: TEQG_01436 (F2PKI1), TEQG_06752 (F2Q101)
